Organism: Cognaticolwellia beringensis. Proteins placed by automatic annotation (unreviewed entries).

Sub-pathway: GDP-L-fucose from GDP-alpha-D-mannose
Step 2 of 2: GDP-L-fucose synthase (EC 1.1.1.271). Genes: fcl (B5D82_01860, A0A222G5K2)
  GDP-beta-L-fucose + NADP(+) = GDP-4-dehydro-alpha-D-rhamnose + NADPH + H(+) [RHEA:18885]

Pathway: GDP-L-fucose biosynthesis via de novo pathway (nucleotide-sugar biosynthesis) in Cognaticolwellia beringensis.
